Ascorbate and aldarate metabolism - Fontisubflavum oceani
KEGG pathway rhoc00053
Organism: Fontisubflavum oceani (Prokaryotes > Bacteria > Alphaproteobacteria > Fontisubflavum)
Projected from a reference pathway through KEGG orthologs, so not all of it need apply to this organism.
Class: Metabolism > Carbohydrate metabolism

UDP-GlcA/GalA biosynthesis, UDP-Glc => UDP-GlcA => UDP-GalA (module M00999, complete in this genome)
Step 1: UDP-glucose => UDP-glucuronate. UDP-glucose + H2O + 2 NAD+ <=> UDP-glucuronate + 2 NADH + 2 H+ (R00286, EC 1.1.1.22). Catalysed by UDPglucose 6-dehydrogenase: QTA57_04635.
Step 2: UDP-glucuronate <=> UDP-D-galacturonate (R01385, EC 5.1.3.6). Catalysed by UDP-glucuronate 4-epimerase: QTA57_04630.

Further reactions
L-Gulonate <=> L-Gulono-1,4-lactone. L-Gulono-1,4-lactone + H2O <=> L-Gulonate (R02933, EC 3.1.1.17). Catalysed by gluconolactonase: QTA57_14075.
L-Galactose => L-Galactono-1,4-lactone. L-Galactose + NAD+ <=> L-Galactono-1,4-lactone + NADH + H+ (R07675, EC 1.1.1.122). Catalysed by D-threo-aldose 1-dehydrogenase: QTA57_05455.
D-Glucuronolactone <=> D-Glucarate. D-Glucuronolactone + NAD+ + 2 H2O <=> D-Glucarate + NADH + H+ (R02957, EC 1.2.1.3). Catalysed by aldehyde dehydrogenase (NAD+): QTA57_02000, QTA57_02065, QTA57_03950, QTA57_10130.
2,5-Dioxopentanoate <=> 2-Oxoglutarate. 2,5-Dioxopentanoate + NADP+ + H2O <=> 2-Oxoglutarate + NADPH + H+ (R00264, EC 1.2.1.26, 1.2.1.3). Catalysed by aldehyde dehydrogenase (NAD+): QTA57_02000, QTA57_02065, QTA57_03950, QTA57_10130; 2,5-dioxopentanoate dehydrogenase: QTA57_14095.

Modules complete in this genome
UDP-GlcA/GalA biosynthesis, UDP-Glc => UDP-GlcA => UDP-GalA (M00999)
